Oryza sativa japonica: enzymatic reactions outside pathways, EC 2.4

Source: OryzaCyc

Reactions:
- UDP-α-D-glucose + (+)-sesaminol 2-O-β-D-glucoside => (+)-sesaminol 2-O-β-D-gentiobioside + UDP + H+ (EC 2.4.1; RXN-13819)
   enzyme: enzyme, encoded by Os07g0672700
- furaneol + UDP-α-D-glucose => furaneol glucopyranoside + UDP + H+ (EC 2.4.1; RXN-9577)
   enzyme: enzyme, encoded by Os04g0324400, Os04g0313900, Os03g0757000
- a long-linear α-D-glucan + α-D-glucopyranose <=> 2 short 1,4-α-D-glucan (EC 2.4.1.25; RXN-1828)
   enzyme: 4-alpha-glucanotransferase, encoded by Os07g0627000, Os07g0662900
- UDP-α-D-glucose + sinapate => 1-O-sinapoyl-β-D-glucose + UDP (EC 2.4.1.120; SINAPATE-1-GLUCOSYLTRANSFERASE-RXN)
   enzyme: sinapate 1-glucosyltransferase, encoded by Os01g0686200
- UDP-α-D-glucose + kaempferol <=> H+ + kaempferol 7-O-glucoside + UDP (EC 2.4.1.237; RXN-8263)
   enzyme: flavonol 7-O-beta-glucosyltransferase, encoded by Os01g0735900, Os06g0343600
- CMP-N-acetyl-β-neuraminate + a type 2 histo-blood group antigen precursor disaccharide => an N-acetyl-α-neuraminyl-(2→3)-β-D-galactosyl-(1→4)-N-acetyl-β-D-glucosaminyl-R + CMP + H+ (EC 2.4.3.6; 2.4.99.6-RXN)
   enzyme: N-acetyllactosaminide alpha-2,3-sialyltransferase, encoded by Os01g0655400, Os04g0609100
- UDP-α-D-glucose + 7-deoxyloganetin => UDP + 7-deoxyloganin + H+ (EC 2.4.1.324; RXN-15236)
   enzyme: 7-deoxyloganetin glucosyltransferase, encoded by Os08g0404000, Os04g0326201, Os02g0577700, Os04g0319700, Os04g0326100, Os03g0757600, Os02g0755600, Os02g0755900, Os04g0314100, Os04g0320700, Os02g0755500, Os02g0578300, Os04g0451200, Os04g0321100, Os04g0319800, Os08g0168700, Os04g0324100
- UDP-α-D-xylose + a xylose/galactose/fucose xyloglucan <=> xyloglucan with an α-D-xylosyl sidechain + UDP (EC 2.4.2.39; 2.4.2.39-RXN)
   enzyme: xyloglucan 6-xylosyltransferase, encoded by Os03g0300000, Os12g0149300, Os02g0723200, Os11g0546500, Os02g0529600, Os03g0306100, Os03g0305800
- D-fructofuranose + a nucleoside pyrophosphate-glucose <=> a nucleoside pyrophosphate + sucrose + H+ (EC 2.4.1.13; RXN-6222)
   enzyme: sucrose synthase, encoded by Os07g0616800, Os03g0401300, Os04g0249500, Os04g0309600, Os06g0194900, Os02g0831500, Os03g0340500
- UDP-α-D-galactose + a [procollagen]-(5R)-5-hydroxy-L-lysine => a [procollagen]-(5R)-5-O-(β-D-galactosyloxy)-L-lysine + H+ + UDP (EC 2.4.1.50; PROCOLLAGEN-GALACTOSYLTRANSFERASE-RXN)
   enzyme: procollagen galactosyltransferase, encoded by Os01g0502400, Os01g0180900
- Non-Glucur-Glucuronoside-Acceptors + UDP-α-D-glucuronate => Glucuronosylated-Glucuronoside-Acceptors + UDP + H+ (EC 2.4.1.17; UDP-GLUCURONOSYLTRANSFERASE-RXN)
   enzyme: glucuronosyltransferase, encoded by Os01g0772500, Os06g0602800, Os04g0301700, Os02g0556000, Os08g0143500, Os01g0121800, Os03g0184300, Os03g0276900, Os03g0692000, Os01g0201100, Os12g0639700, Os05g0426400, Os01g0880200, Os04g0517400, Os02g0624400, Os03g0145300, Os05g0152400, Os10g0437000
- sucrose + a levan => a levan + D-glucopyranose (EC 2.4.1.10; LEVANSUCRASE-RXN)
   enzyme: levansucrase, encoded by Os08g0478000, Os07g0107366
- a flavonol-3-O-β-D-glucoside + UDP-β-L-rhamnose => a flavonol 3-O-[α-L-rhamnosyl-(1->6)-β-D-glucoside] + UDP + H+ (EC 2.4.1.159; 2.4.1.159-RXN)
   enzyme: flavonol-3-O-glucoside L-rhamnosyltransferase, encoded by Os11g0457000
- GDP-β-L-fucose + a type 2 histo-blood group antigen precursor disaccharide => an H type 2 histo-blood group antigen + GDP + H+ (EC 2.4.1.344; RXN-18235)
   enzyme: type 2 galactoside alpha-(1,2)-fucosyltransferase, encoded by Os06g0212400, Os02g0764200, Os02g0763900, Os06g0212500, Os06g0211700, Os02g0763800, Os08g0334900, Os04g0449100, Os04g0449200, Os06g0212300, Os06g0212100, Os09g0458100, Os02g0764400, Os06g0211600, Os02g0275200, Os02g0763200, Os06g0212600
- a flavonol + UDP-α-D-glucose => a flavonol-7-O-β-D-glucosides + UDP + H+ (EC 2.4.1.237; 2.4.1.237-RXN)
   enzyme: flavonol 7-O-beta-glucosyltransferase, encoded by Os01g0735900, Os06g0282400, Os06g0282000, Os06g0283100, Os06g0343600, Os08g0489100, Os08g0488800
- CMP-3-deoxy-β-D-manno-octulosonate + an α-Kdo-(2→6)-[lipid IVA] => an α-Kdo-(2->4)-α-Kdo-(2->6)-[lipid IVA] + CMP + H+ (EC 2.4.99.13; RXN-22487)
   enzyme: (Kdo)-lipid IVA 3-deoxy-D-manno-octulosonic acid transferase, encoded by Os01g0857300
- UDP-α-D-glucose + a 2-acylphloroglucinol => a 2-acylphloroglucinol 1-O-β-D-glucoside + UDP + H+ (EC 2.4.1.358; RXN-18606)
   enzyme: acylphloroglucinol glucosyltransferase, encoded by Os07g0510400, Os07g0503900, Os07g0502900, Os07g0503500, Os07g0564100, Os07g0503300
- N-methylanthranilate + UDP-α-D-glucose => N-methylanthraniloyl-β-D-glucopyranose + UDP (EC 2.4.1; RXN-15371)
   enzyme: enzyme, encoded by Os09g0518000, Os09g0518400, Os04g0206600, Os07g0503600, Os04g0204100, Os04g0203600, Os09g0518200, Os04g0206000, Os04g0206450
- UDP-α-D-glucose + a sterol => a sterol 3-β-D-glucoside + UDP + H+ (EC 2.4.1.173; STEROL-GLUCOSYLTRANSFERASE-RXN)
   enzyme: sterol 3beta-glucosyltransferase, encoded by Os07g0419500, Os04g0131850, Os04g0131900, Os02g0210800, Os01g0867600
- GDP-β-L-fucose + Man3(GlcNAc)4-[protein] => a β-D-GlcNAc-(1→2)-α-D-Man-(1→3)-[β-D-GlcNAc-(1→2)-α-D-Man-(1→6)]-[β-D-Xyl-(1→2)]-β-D-Man-(1→4)-β-D-GlcNAc-(1→4)-[α-L-Fuc-(1→3)]-β-D-GlcNAc}-N-Asn-[protein] + H+ + GDP (EC 2.4.1.214; 2.4.1.214-RXN)
   enzyme: glycoprotein 3-alpha-L-fucosyltransferase, encoded by Os08g0472600
- UDP-α-D-glucose + crocetin => β-D-glucosyl crocetin + UDP (EC 2.4.1.271; RXN-8471)
   enzyme: crocetin glucosyltransferase, encoded by Os02g0203300, Os06g0593800
- a (1→4)-α-D-glucan => a cyclodextrin (EC 2.4.1.19; 2.4.1.19-RXN)
   enzyme: cyclomaltodextrin glucanotransferase, encoded by Os05g0446900
- UDP-β-L-arabinofuranose + a [protein]-trans-4-hydroxy-L-proline => a [protein]-trans-4-(β-L-arabinofuranosyl)oxy-L-proline + UDP + H+ (EC 2.4.2.58; RXN-15011)
   enzyme: hydroxyproline O-arabinosyltransferase, encoded by Os06g0180000, Os05g0386000, Os01g0272600, Os01g0904500
- CMP-N-acetyl-β-neuraminate + a type 3 histo-blood group antigen precursor disaccharide => an N-acetyl-α-neuraminyl-(2->3)-β-D-galactosyl-(1->3)-N-acetyl-α-D-galactosaminyl-R + CMP + H+ (EC 2.4.3.4; 2.4.99.3-RXN)
   enzyme: beta-galactoside alpha-2,3-sialyltransferase, encoded by Os02g0118400, Os04g0506800, Os01g0858900, Os11g0572400, Os12g0151500
- GDP-β-L-fucose + a type 1 histo-blood group antigen precursor disaccharide => an H type 1 histo-blood group antigen + GDP + H+ (EC 2.4.1.69; RXN-18234)
   enzyme: type 1 galactoside alpha-(1,2)-fucosyltransferase, encoded by Os06g0212400, Os02g0764200, Os02g0763900, Os06g0212500, Os06g0211700, Os02g0763800, Os08g0334900, Os04g0449100, Os04g0449200, Os06g0212300, Os06g0212100, Os09g0458100, Os02g0764400, Os06g0211600, Os02g0275200, Os02g0763200, Os06g0212600
- a donor xyloglucan + an acceptor xyloglucan <=> a donor Xyloglucan with cleaved xyloglucanyl segment + an acceptor xyloglucan with xyloglucanyl segment (EC 2.4.1.207; 2.4.1.207-RXN)
   enzyme: xyloglucan:xyloglucosyl transferase, encoded by Os04g0631200, Os08g0237800, Os08g0240566, Os06g0237400, Os03g0239000, Os08g0240500, Os03g0117300, Os07g0529700, Os02g0823700, Os06g0696500, Os06g0697000, Os04g0604300, Os02g0696500, Os07g0480800, Os03g0108300, Os10g0545500, Os06g0335900, Os04g0604900, Os08g0237000, Os09g0395600, Os10g0117000, Os10g0577500, Os04g0604800, Os02g0127800, Os11g0539200, Os06g0696400, Os06g0696600, Os06g0696566, Os03g0854600, Os04g0604200, Os06g0335975, Os11g0235750
- UDP-α-D-glucose + a [procollagen]-(5R)-5-O-(β-D-galactosyloxy)-L-lysine => a [procollagen]-(5R)-5-O-[α-D-glucosyl-(1→2)-β-D-galactosyl]-5-hydroxy-L-lysine + UDP + H+ (EC 2.4.1.66; PROCOLLAGEN-GLUCOSYLTRANSFERASE-RXN)
   enzyme: procollagen glucosyltransferase, encoded by Os01g0502400, Os01g0180900
- esculetin + UDP-α-D-glucose => esculin + UDP + H+ (EC 2.4.1; RXN-14182)
   enzyme: enzyme, encoded by Os01g0597800, Os01g0638600, Os01g0638000
- UDP-α-D-galactose + an N-acetyl-β-D-glucosaminyl-R => a type 1 histo-blood group antigen precursor disaccharide + UDP + H+ (EC 2.4.1.86; RXN-18259)
   enzyme: N-acetyl-beta-D-glucosaminide beta-(1,3)-galactosyltransferase, encoded by Os07g0195200, Os02g0577300, Os08g0130900, Os03g0803600, Os06g0229200, Os01g0328900, Os03g0803900, Os12g0265400, Os06g0156900, Os07g0194800, Os12g0613850
- dTDP-β-L-rhamnose + isoorientin => α-L-rhamnosylisoorientin + dTDP + H+ (EC 2.4.1; RXN-9082)
   enzyme: enzyme, encoded by Os06g0216100, Os10g0122000, Os02g0589400, Os03g0702000, Os12g0561900, Os03g0702500, Os11g0202500, Os04g0197500
- UDP-N-acetyl-α-D-glucosamine + chitin => UDP + chitin (EC 2.4.1.16; CHITIN-SYNTHASE-RXN)
   enzyme: chitin synthase, encoded by Os03g0639200, Os07g0566150, Os02g0729500, Os06g0613101
- an NDP-α-D-glucose + D-glucopyranose <=> α,α-trehalose + a nucleoside pyrophosphate + H+ (EC 2.4.1.245; RXN-9603)
   enzyme: alpha,alpha-trehalose synthase, encoded by Os01g0262600
- UDP-α-D-galactose + an N-acetyl-α-D-galactosaminide => a type 3 histo-blood group antigen precursor disaccharide + UDP + H+ (EC 2.4.1.122; RXN-18266)
   enzyme: N-acetylgalactosaminide beta-1,3-galactosyltransferase, encoded by Os10g0516701, Os08g0137300
- UDP-α-D-glucose + β-D-glucosyl crocetin => bis(β-D-glucosyl) crocetin + UDP (EC 2.4.1.271; RXN-8473)
   enzyme: crocetin glucosyltransferase, encoded by Os02g0203300, Os06g0593800
- UDP-α-D-glucose + 2-hydroxy-2-methylpropanenitrile => H+ + linamarin + UDP (EC 2.4.1.63; LINAMARIN-SYNTHASE-RXN)
   enzyme: linamarin synthase, encoded by Os10g0332000, Os03g0757600, Os03g0757100
- GDP-β-L-fucose + a [protein]-(L-serine/L-threonine) => GDP + a [protein]-3-O-α-L-fucosy-(L-serine/L-threonine) + H+ (EC 2.4.1.221; RXN-22953)
   enzyme: peptide-O-fucosyltransferase, encoded by Os02g0168500, Os07g0572600, Os05g0447700, Os08g0559300
- anthranilate + UDP-α-D-glucose => anthraniloyl-O-glucopyranose + UDP (EC 2.4.1; RXN-11853)
   enzyme: enzyme, encoded by Os09g0518000, Os09g0517900, Os09g0518400, Os04g0206600, Os07g0503600, Os04g0204100, Os04g0203600, Os09g0518200, Os04g0206000, Os04g0206450
- UDP-α-D-glucose + a 2-hydroxyflavanone => a 3'-(β-D-glucopyranosyl)-2'-hydroxy-β-oxodihydrochalcone + UDP + H+ (EC 2.4.1; RXN-18780)
   enzyme: enzyme, encoded by Os06g0289200, Os03g0804900, Os07g0201800, Os02g0803900, Os07g0201500, Os07g0202000, Os07g0201300, Os06g0289900
   enzyme: UDP-glycosyltransferase CGT, encoded by CGT (Os06g0288300); evidence: PMID 19411659. Note: A protein fraction from rice tissues with C-glycosyltransferase activity was chromatographically purified, and sequenced. The protein sequence was blasted against the rice genome and the corresponding gene isolated and cloned. The gene named OsCGT belongs to the O-glycosyltransferase family, but specifically C-glycosylates and has negligible O-glycosyltransferase activity [PMID 19411659].
- UDP-α-D-glucose + 3-O-β-D-xylopyranosyloastragenol => isoastragaloside IV + UDP + H+ (EC 2.4.1; RXN-24408)
   enzyme: enzyme, encoded by Os05g0500000
- cyanidin-3-O-β-D-glucoside + 1-O-vanilloyl-β-D-glucose <=> cyanidin 3,7-di-O-β-D-glucoside + vanillate (EC 2.4.1.300; RXN-13969)
   enzyme: cyanidin 3-O-glucoside 7-O-glucosyltransferase (acyl-glucose), encoded by Os02g0207100, Os03g0212000, Os05g0499800, Os06g0137650
- UDP-α-D-glucose + 4-coumarate => H+ + 4-O-β-D-glucosyl-4-hydroxycinnamate + UDP (EC 2.4.1.126; 2.4.1.126-RXN)
   enzyme: hydroxycinnamate 4-beta-glucosyltransferase, encoded by Os01g0597800, Os01g0638600, Os01g0638000
- UDP-α-D-glucose + a [protein with EGF-like domain]-L-serine => a [protein with EGF-like domain]-3-O-(β-D-glucosyl)-L-serine + UDP + H+ (EC 2.4.1.376; RXN-21074)
   enzyme: EGF-domain serine glucosyltransferase, encoded by Os02g0642700, Os06g0152700, Os04g0534000, Os04g0534100, Os05g0149500, Os08g0101800
- UDP-α-D-glucose + solanidine => H+ + γ-chaconine + UDP (EC 2.4.1; RXN-8882)
   enzyme: enzyme, encoded by Os05g0500200
- sucrose + a (1→6)-α-D-glucan => D-fructofuranose + a (1→6)-α-D-glucan (EC 2.4.1.5, 2.4.1.125; 2.4.1.125-RXN)
   enzyme: dextransucrase, encoded by Os07g0471200, Os12g0618000
- UDP-α-D-glucose + 4-hydroxybenzoate => H+ + 4-(β-D-glucosyloxy)benzoate + UDP (EC 2.4.1.194; 2.4.1.194-RXN)
   enzyme: 4-hydroxybenzoate 4-O-beta-D-glucosyltransferase, encoded by Os01g0597800, Os01g0638600, Os01g0638000
- UDP-α-D-galactose + a 3-O-[β-D-galactosyl-(1→4)-β-D-xylosyl]-L-seryl-[protein] => a 3-O-[β-D-galactosyl-(1→3)-β-D-galactosyl-(1→4)-β-D-xylosyl]-L-seryl-[protein] + UDP + H+ (EC 2.4.1.134; 2.4.1.134-RXN)
   enzyme: galactosylxylosylprotein 3-beta-galactosyltransferase, encoded by Os02g0566800, Os02g0164300, Os05g0427200, Os03g0577500, Os01g0877400, Os05g0552200, Os09g0432900, Os02g0785000, Os06g0192400, Os06g0679500, Os02g0785700, Os08g0116900, Os06g0176200, Os02g0785200, Os09g0452900, Os09g0433000, Os06g0177300, Os08g0386700
- a (1→4)-α-D-glucan => a glycogen (EC 2.4.1.18; GLYCOGEN-BRANCH-RXN)
   enzyme: 1,4-alpha-glucan branching enzyme, encoded by Os02g0528200, Os04g0409200, Os06g0367100, Os06g0726400
- hypoxanthine + 5-phospho-α-D-ribose 1-pyrophosphate => IMP + pyrophosphate (EC 2.4.2.8; HYPOXANPRIBOSYLTRAN-RXN)
   enzyme: hypoxanthine phosphoribosyltransferase, encoded by Os05g0182201, Os07g0110000
- CMP-3-deoxy-β-D-manno-octulosonate + a lipid IVA => an α-Kdo-(2→6)-[lipid IVA] + CMP + H+ (EC 2.4.99.12; RXN-22486)
   enzyme: lipid IVA 3-deoxy-D-manno-octulosonic acid transferase, encoded by Os01g0857300
- UDP-α-D-glucose + DIMBOA => DIMBOA-β-D-glucoside + UDP (EC 2.4.1.202; RXN-7022)
   enzyme: 2,4-dihydroxy-7-methoxy-2H-1,4-benzoxazin-3(4H)-one 2-D-glucosyltransferase, encoded by Os07g0240600, Os03g0824600, Os10g0332300, Os07g0241500, Os11g0444000, Os07g0241800, Os11g0441500, Os07g0241600, Os04g0525100
- UDP-α-D-galactose + an α-Gal-(1→2)-[α-(1→6)-oligomannan] => UDP + a β-Gal-(1→3)-α-Gal-(1→2)-[α-(1→6)-oligomannan] + H+ (EC 2.4.1; RXN-19357)
   enzyme: enzyme, encoded by Os05g0552200, Os02g0785000, Os06g0192400, Os02g0785700, Os02g0785200, Os09g0433000
- UDP-α-D-glucose + a flavanone => a flavanone-7-O-β-D-glucoside + UDP (EC 2.4.1.185; 2.4.1.185-RXN)
   enzyme: flavanone 7-O-beta-glucosyltransferase, encoded by Os04g0305700, Os09g0379400, Os01g0598000
- a (1→4)-α-D-glucan + phosphate => a (1→4)-α-D-glucan + α-D-glucopyranose 1-phosphate (EC 2.4.1.1; RXN0-5184)
   enzyme: glycogen phosphorylase, encoded by Os03g0758100, Os01g0851700, Os12g0592200
- a lipid X + UDP-2-N,3-O-bis[(3R)-3-hydroxyacyl]-α-D-glucosamine => a lipid A disaccharide + UDP + H+ (EC 2.4.1.182; RXN-22484)
   enzyme: lipid-A-disaccharide synthase, encoded by Os01g0752600
- GDP-β-L-fucose + a type 1 histo-blood group antigen precursor disaccharide => a Lewis a epitope + GDP + H+ (EC 2.4.1.65; 2.4.1.65-RXN)
   enzyme: 3-galactosyl-N-acetylglucosaminide 4-alpha-L-fucosyltransferase, encoded by Os12g0170600, Os04g0432300
- GDP-α-D-mannose + a glucomannan <=> GDP + a glucomannan (EC 2.4.1.32; 2.4.1.32-RXN)
   enzyme: glucomannan 4-beta-mannosyltransferase, encoded by Os02g0192500, Os08g0434500, Os06g0230100, Os09g0572500, Os03g0377700, Os09g0439100, Os02g0744650, Os08g0434632, Os10g0406400, Os07g0630900, Os03g0169500, Os06g0625700
- salicylate + UDP-α-D-glucose => salicylate β-D-glucose ester + UDP (EC 2.4.1; RXN-11659)
   enzyme: enzyme, encoded by Os09g0517900, Os01g0597800, Os01g0638600, Os01g0638000
- UDP-α-D-glucose + α-L-Rha-(1→3)-α-D-Gal-PP-Und => UDP + α-D-Glu-(1→4)-α-L-Rha-(1→3)-α-D-Gal-PP-Und + H+ (EC 2.4.1; RXN-22150)
   enzyme: enzyme, encoded by Os01g0653200
- CMP-N-acetyl-β-neuraminate + a type 1 histo-blood group antigen precursor disaccharide => an N-acetyl-α-neuraminyl-(2→3)-β-D-galactosyl-(1→3)-N-acetyl-β-D-glucosaminyl-R + CMP + H+ (EC 2.4.3.2; RXN-18256)
   enzyme: beta-D-galactosyl-(1->3)-N-acetyl-beta-D-galactosaminide alpha-2,3-sialyltransferase, encoded by Os02g0118400, Os04g0506800, Os01g0858900, Os11g0572400, Os12g0151500
- UDP-α-D-glucose + an anthocyanidin-3-O-β-D-glucoside => UDP + an anthocyanidin 3,5-di-O-β-D-glucoside + H+ (EC 2.4.1.298; RXN-13966)
   enzyme: anthocyanidin 3-O-glucoside 5-O-glucosyltransferase, encoded by Os09g0259000
- GDP-α-D-mannose + [β-D-Man-(1→2)-α-D-Man-(1→2)-α-D-Man-(1→3)]ₙ-α-D-Man-(1→3)-α-D-Man-(1→3)-α-D-Man-(1→3)-αGlcNAc-PP-Und => α-D-Man-(1→3)-[α-D-Man-(1→3)-β-D-Man-(1→2)-α-D-Man-(1→2)]ₙ-α-D-Man-(1→3)-α-D-Man-(1→3)-α-D-Man-(1→3)-αGlcNAc-PP-Und + GDP + H+ (EC 2.4.1; RXN-22103)
   enzyme: enzyme, encoded by Os09g0296700
- a lactotetraosylceramide + GDP-β-L-fucose => a III2-α-fucosyllactotetraosylceramide + GDP + H+ (EC 2.4.1.69; GALACTOSIDE-2-L-FUCOSYLTRANSFERASE-RXN)
   enzyme: type 1 galactoside alpha-(1,2)-fucosyltransferase, encoded by Os02g0453400
- a 1-phosphatidyl-1D-myo-inositol + UDP-N-acetyl-α-D-glucosamine => a 6-(N-acetyl-α-D-glucosaminyl)-1-phosphatidyl-1D-myo-inositol + UDP + H+ (EC 2.4.1.198; 2.4.1.198-RXN)
   enzyme: phosphatidylinositol N-acetylglucosaminyltransferase, encoded by Os05g0290300, Os02g0622200, Os07g0270950, Os10g0569100, Os03g0640300
- an α-limit dextrin <=> a α-limit dextrin with short branches (EC 2.4.1.25; RXN-9023)
   enzyme: 4-alpha-glucanotransferase, encoded by Os07g0627000, Os07g0662900
- UDP-N-acetyl-α-D-glucosamine + a [protein with EGF-like domain]-3-O-α-L-fucosy-(L-serine/L-threonine) => UDP + a [protein with EGF-like domain]-3-O-[N-acteyl-β-D-glucosaminyl-(1→3)-α-L-fucosyl]-(L-serine/L-threonine) + H+ (EC 2.4.1.222; 2.4.1.222-RXN)
   enzyme: O-fucosylpeptide 3-beta-N-acetylglucosaminyltransferase, encoded by Os10g0534700, Os04g0578800, Os02g0681100, Os03g0124100, Os03g0269900
- UDP-α-D-glucose + (indol-3-yl)acetate => 1-O-(indol-3-ylacetyl)-β-D-glucose + UDP (EC 2.4.1.121; 2.4.1.121-RXN)
   enzyme: indole-3-acetate beta-glucosyltransferase, encoded by Os02g0634100, Os04g0477200, Os11g0659400, Os03g0165100, Os11g0145200, Os02g0644600, Os07g0179000, Os09g0284800, Os01g0179600, Os05g0179950, Os03g0693600, Os06g0593200
- UDP-α-D-glucose + 7-deoxyloganetate => H+ + 7-deoxyloganate + UDP (EC 2.4.1.323; RXN-9372)
   enzyme: 7-deoxyloganetic acid glucosyltransferase, encoded by Os05g0493600, Os10g0331600
- UDP-β-L-rhamnose + a flavanone-7-O-β-D-glucoside => a flavanone 7-O-[α-L-rhamnosyl-(1→2)]-β-D-glucoside + UDP + H+ (EC 2.4.1.236; RXN-5001)
   enzyme: flavanone 7-O-glucoside 2''-O-beta-L-rhamnosyltransferase, encoded by Os11g0461200, Os11g0457300
- UDP-α-D-glucose + betanidin => H+ + betanin + UDP (EC 2.4.1; RXN-8479)
   enzyme: enzyme, encoded by Os05g0499600
- UDP-α-D-glucose + oleanolate => oleanolate 3-O-β-D-glucoside + UDP + H+ (EC 2.4.1.368; RXN-19701)
   enzyme: oleanolate 3-O-glucosyltransferase, encoded by Os01g0176000, Os02g0206100, Os05g0298050, Os05g0177800, Os09g0330000, Os02g0206700, Os01g0175850, Os01g0176100, Os02g0206400, Os03g0358800
- a 3-O-[β-D-GlcA-(1→3)-β-D-Gal-(1→3)-β-D-Gal-(1→4)-β-D-Xyl]-[core protein] + UDP-N-acetyl-α-D-glucosamine => a 3-O-[α-D-GlcNAc-(1→4)-β-D-GlcA-(1→3)-β-D-Gal-(1→3)-β-D-Gal-(1→4)-β-D-Xyl]-[core protein] + H+ + UDP (EC 2.4.1.223; 2.4.1.223-RXN)
   enzyme: glucuronosyl-galactosyl-proteoglycan 4-alpha-N-acetylglucosaminyltransferase, encoded by Os06g0705000
- UDP-α-D-xylose + Man3(GlcNAc)4-[protein] => a β-D-GlcNAc-(1→2)-α-D-Man-(1→3)-[β-D-GlcNAc-(1→2)-α-D-Man-(1→6)]-[β-D-Xyl-(1→2)]-β-D-Man-(1→4)-β-D-GlcNAc-(1→4)-β-D-GlcNAc}-N-Asn-[protein] + H+ + UDP (EC 2.4.2.38; 2.4.2.38-RXN)
   enzyme: glycoprotein 2-beta-D-xylosyltransferase, encoded by Os04g0196600, Os02g0331200, Os12g0238900, Os11g0575500, Os06g0707000, Os02g0329800, Os01g0956200, Os01g0119000, Os07g0657400, Os06g0246400, Os01g0118600, Os06g0475400, Os01g0118400, Os06g0311000, Os01g0118700, Os01g0498300, Os08g0503800, Os08g0446550, Os02g0330200, Os10g0492200, Os02g0327700, Os03g0567600, Os02g0135500, Os05g0391600, Os06g0707200, Os06g0470000, Os01g0119100
- salicylate + UDP-α-D-glucose => salicylate 2-O-β-D-glucoside + UDP + H+ (EC 2.4.1; RXN-11658)
   enzyme: enzyme, encoded by Os09g0517900, Os01g0597800, Os01g0638600, Os01g0638000
- GDP-α-D-mannose + β-D-Man-(1→2)-α-D-Man-(1→2)-α-D-Man-(1→3)-α-D-Man-(1→3)-α-D-Man-(1→3)-α-D-Man-(1→3)-αGlcNAc-PP-Und => [β-D-Man-(1→2)-α-D-Man-(1→2)-α-D-Man-(1→3)]ₙ-α-D-Man-(1→3)-α-D-Man-(1→3)-α-D-Man-(1→3)-αGlcNAc-PP-Und + GDP + H+ (EC 2.4.1; RXN-22102)
   enzyme: enzyme, encoded by Os09g0296700
- GDP-α-D-mannose + α-D-Man-(1→3)-α-D-Man-(1→3)-α-D-Man-(1→3)-α-D-GlcNAc-PP-Und => β-D-Man-(1→2)-α-D-Man-(1→2)-α-D-Man-(1→3)-α-D-Man-(1→3)-α-D-Man-(1→3)-α-D-Man-(1→3)-αGlcNAc-PP-Und + GDP + H+ (EC 2.4.1; RXN-22101)
   enzyme: enzyme, encoded by Os09g0296700
- UDP-α-D-galactose + an H antigen => a B antigen + UDP + H+ (EC 2.4.1.37; 2.4.1.37-RXN)
   enzyme: fucosylgalactoside 3-alpha-galactosyltransferase, encoded by Os07g0587100, Os05g0386900
- UDP-α-D-glucose + D-glucopyranose 6-phosphate => α,α-trehalose 6-phosphate + UDP + H+ (EC 2.4.1.15; TREHALOSE6PSYN-RXN)
   enzyme: alpha,alpha-trehalose-phosphate synthase (UDP-forming), encoded by Os09g0376800, Os07g0291300, Os03g0224300, Os09g0427800, Os01g0749400, Os01g0730300, Os09g0397300, Os05g0517200, Os02g0253150, Os03g0431550, Os02g0790500, Os08g0414700, Os05g0153500, Os05g0518600, Os08g0445700, Os12g0505800, Os05g0128900
- gentisate + UDP-α-D-xylose => gentisate 5-O-β-D-xylopyranoside + UDP + H+ (EC 2.4.1; RXN18C3-51)
   enzyme: enzyme, encoded by Os01g0805500, Os04g0204000, Os01g0805400, Os04g0206500, Os04g0206700
- UDP-α-D-glucose + hydroquinone => H+ + arbutin + UDP (EC 2.4.1.218; 2.4.1.218-RXN)
   enzyme: hydroquinone glucosyltransferase, encoded by Os01g0620800, Os11g0599200, Os02g0243300, Os02g0242100, Os02g0242900, Os02g0242550
- cyanidin + UDP-α-D-glucose => cyanidin-3-O-β-D-glucoside + UDP + H+ (EC 2.4.1.115; RXN1F-775)
   enzyme: anthocyanidin 3-O-glucosyltransferase, encoded by Os05g0215300
- UDP-α-D-glucose + (R)-mandelonitrile => (R)-prunasin + UDP + H+ (EC 2.4.1.354; RXN-18095)
   enzyme: (R)-mandelonitrile beta-glucosyltransferase, encoded by Os06g0220500, Os02g0490500, Os04g0314100, Os04g0451200
- an isoflavone + UDP-α-D-glucose => an isoflavone-7-O-β-D-glucoside + UDP (EC 2.4.1.170; ISOFLAVONE-7-O-GLUCOSYLTRANSFERASE-RXN)
   enzyme: isoflavone 7-O-glucosyltransferase, encoded by Os03g0814500, Os07g0490100, Os07g0489300, Os05g0527200, Os07g0489950, Os09g0119600, Os07g0489200, Os07g0250100, Os01g0686200, Os07g0486700
- UDP-α-D-glucose + a phenol => UDP + an aryl β-D-glucoside + H+ (EC 2.4.1.35; PHENOL-BETA-GLUCOSYLTRANSFERASE-RXN)
   enzyme: phenol beta-glucosyltransferase, encoded by Os05g0552700, Os02g0188000
- 45 GDP-α-D-mannose + [α-D-Man-(1→6)]10-(Man9GlcNAc2-[protein] => [α-D-Man-(1→6)]60-(Man9GlcNAc2-[protein] + 45 GDP + 45 H+ (EC 2.4.1; RXN-22688)
   enzyme: enzyme, encoded by Os07g0417800
- 4-(indol-3-yl)butanoate + UDP-α-D-glucose => 4-(indol-3-yl)butanoyl-β-D-glucose + UDP (EC 2.4.1; RXN-11655)
   enzyme: enzyme, encoded by Os02g0634100
- a nucleoside pyrophosphate-glucose + a (1→4)-α-D-glucan <=> a nucleoside pyrophosphate + a (1→4)-α-D-glucan (EC 2.4.1.242; 2.4.1.242-RXN)
   enzyme: NDP-glucose--starch glucosyltransferase, encoded by Os06g0133000, Os07g0412100
- UDP-N-acetyl-α-D-glucosamine + a lipid I => a lipid II + UDP + H+ (EC 2.4.1.227; RXN-22615)
   enzyme: undecaprenyldiphospho-muramoylpentapeptide beta-N-acetylglucosaminyltransferase, encoded by Os01g0516700
- UDP-α-D-glucose + astragaloside III => astragaloside V + UDP + H+ (EC 2.4.1; RXN-24409)
   enzyme: enzyme, encoded by Os05g0500000
- UDP-α-D-glucose + crocin-3 => crocin-2 + UDP (EC 2.4.1.271; RXN-8475)
   enzyme: crocetin glucosyltransferase, encoded by Os02g0203300, Os06g0593800
- GDP-α-D-mannose + a 1-phosphatidyl-1D-myo-inositol => a 2-O-(α-D-mannosyl)-1-phosphatidyl-1D-myo-inositol + H+ + GDP (EC 2.4.1.345; 2.4.1.57-RXN)
   enzyme: phosphatidyl-myo-inositol alpha-mannosyltransferase, encoded by Os10g0546200
- UDP-α-D-xylose + a [protein with EGF-like domain]-L-serine => a [protein with EGF-like domain]-3-O-(β-D-xylosyl)-L-serine + UDP + H+ (EC 2.4.2.63; RXN-21076)
   enzyme: EGF-domain serine xylosyltransferase, encoded by Os02g0642700, Os06g0152700, Os04g0534000, Os04g0534100, Os05g0149500, Os08g0101800
- UDP-α-D-glucose + cyanidin => H+ + cyanidin 5-O-β-D-glucoside + UDP (EC 2.4.1; RXN-8005)
   enzyme: enzyme, encoded by Os01g0736300, Os03g0841600, Os01g0734800, Os10g0162980, Os05g0527800, Os01g0869400, Os05g0527600, Os01g0735300
- a dolichyl diphosphooligosaccharide [in] + a [protein]-L-asparagine [in] => a dolichyl pyrophosphate + a [protein]-L-asparagine-[oligosaccharide] [in] + H+ [in] (EC 2.4.99.18; RXN-16761)
   enzyme: dolichyl-diphosphooligosaccharide--protein glycotransferase, encoded by Os05g0519900, Os04g0675500
- UDP-β-L-rhamnose + α-D-galacturonate-[rhamnogalacturonan I oligosaccharide] => UDP + α-L-rhamnose-[rhamnogalacturonan I oligosaccharide] (EC 2.4.1.351; RXN-18750)
   enzyme: rhamnogalacturonan I rhamnosyltransferase, encoded by Os04g0563000, Os09g0412200, Os04g0551300, Os01g0851100, Os03g0169000, Os09g0442900, Os03g0328100, Os11g0481200, Os08g0537900, Os06g0687400, Os06g0219400, Os01g0841200, Os12g0425600, Os02g0138500, Os06g0284200, Os11g0176300, Os01g0168600, Os08g0554050, Os02g0726500, Os05g0451900, Os06g0545900, Os12g0190100, Os06g0502800, Os09g0475500, Os02g0158800, Os05g0132500, Os12g0174100, Os09g0498800
- UDP-N-acetyl-α-D-galactosamine + a 3-O-[N-acetyl-β-D-glucosaminyl-(1→4)-α-D-mannosyl)]-(Ser/Thr)-[protein] => a 3-O-[N-acetyl-β-D-galactosaminyl-(1→3)-N-acetyl-β-D-glucosaminyl-(1→4)-α-D-mannosyl]-(Ser/Thr)-[protein] + UDP + H+ (EC 2.4.1.313; RXN-19398)
   enzyme: protein O-mannose beta-1,3-N-acetylgalactosaminyltransferase, encoded by Os05g0199500
- quercetin + UDP-α-D-glucose => quercetin 7-O-glucoside + UDP + H+ (EC 2.4.1.237; RXN-8264)
   enzyme: flavonol 7-O-beta-glucosyltransferase, encoded by Os01g0735900, Os06g0343600
- UDP-α-D-glucose + astragaloside IV => astragaloside VII + UDP + H+ (EC 2.4.1; RXN-24407)
   enzyme: enzyme, encoded by Os05g0500000
- UDP-α-D-glucose + gallate => 1-O-galloyl-β-D-glucose + UDP (EC 2.4.1.136; GALLATE-1-BETA-GLUCOSYLTRANSFERASE-RXN)
   enzyme: gallate 1-beta-glucosyltransferase, encoded by Os01g0686300, Os01g0686200
- cyanidin 5-O-β-D-glucoside + UDP-α-D-glucose => cyanidin 3,5-di-O-β-D-glucoside + UDP (EC 2.4.1; RXN-8006)
   enzyme: enzyme, encoded by Os01g0736300, Os03g0841600, Os01g0734800, Os10g0162980, Os05g0527800, Os01g0869400, Os05g0527600, Os01g0735300
